# Cell cycle organisation > mitosis and meiosis > chromosome segregation

Organism: Miscanthus sinensis
Source: MapMan bin assignment (PLAZA 5.0)

Cell cycle organisation > mitosis and meiosis > chromosome segregation > prospindle assembly factor (TPX2) (2):
- Misin03G273200
- Misin04G296200

Cell cycle organisation > mitosis and meiosis > chromosome segregation > centromere assembly and maintenance (13):
Misin01G024100 Misin02G016400 Misin03G191900 Misin04G219000 Misin07G526400 Misin08G311100 Misin14G165800 Misin16G023600 Misin17G183000 Misin18G222000 Misin19G076100 Misin19G217500 Misin19G217800

Cell cycle organisation > mitosis and meiosis > chromosome segregation > kinetochore proteins (20):
- Misin01G009900
- Misin02G288000
- Misin03G275900
- Misin05G190900
- Misin06G197700
- Misin07G248700
- Misin07G249300
- Misin11G092100
- Misin11G243500
- Misin11G265700
- Misin12G254200
- Misin13G155800
- Misin13G156300
- Misin15G069500
- Misin16G007900
- Misin16G020800
- Misin17G020000
- Misin18G226000
- MisinT004800
- MisinT034200

Cell cycle organisation > mitosis and meiosis > chromosome segregation > microtubule destabilizing motor protein (Kinesin-13) (7):
- Misin06G193700
- Misin16G063300
- Misin06G142700
- Misin05G204700
- Misin01G380800
- Misin05G151700
- Misin17G061400

Identifier: 13.3.2
Parent bin: Cell cycle organisation > mitosis and meiosis
Child terms with annotated genes: Cell cycle organisation > mitosis and meiosis > chromosome segregation > prospindle assembly factor (TPX2) (2); Cell cycle organisation > mitosis and meiosis > chromosome segregation > centromere assembly and maintenance (13); Cell cycle organisation > mitosis and meiosis > chromosome segregation > kinetochore proteins (20); Cell cycle organisation > mitosis and meiosis > chromosome segregation > microtubule destabilizing motor protein (Kinesin-13) (7)
